Organism: Phialophora macrospora. Proteins placed by automatic annotation (unreviewed entries).

Sub-pathway: (S)-3-hydroxy-3-methylglutaryl-CoA from 3-isovaleryl-CoA
Step 2 of 3: methylcrotonoyl-CoA carboxylase (EC 6.4.1.4). Genes: PV04_00173 (A0A0D2ECF5), PV04_02971 (A0A0D2FW65)
  3-methylbut-2-enoyl-CoA + hydrogencarbonate + ATP = 3-methyl-(2E)-glutaconyl-CoA + ADP + phosphate + H(+) [RHEA:13589]

Not placed at a step:
Member: propionyl-CoA carboxylase (EC 6.4.1.3). Genes: PV04_01743 (A0A0D2GMN6)
  propanoyl-CoA + hydrogencarbonate + ATP = (S)-methylmalonyl-CoA + ADP + phosphate + H(+) [RHEA:23720]
  butanoyl-CoA + hydrogencarbonate + ATP = (2S)-ethylmalonyl-CoA + ADP + phosphate + H(+) [RHEA:59520]

Pathway: L-leucine degradation (amino-acid degradation) in Phialophora macrospora.
